Cobalamine/B12 biosynthesis in Thermosipho africanus TCF52B

Genome GCF_000021285.1 (Thermotogota); 18 of 24 orthologous groups present.

- CysG, Uroporphyrinogen-III C-methyltransferase (COG0007; EC 2.1.1.107): THA_RS05430 (WP_012579984.1, 462 aa)
- CobF, Precorrin-2 methylase (COG2243; EC 2.1.1.130): THA_RS05395 (WP_081429707.1, 212 aa)
- CobJ, Precorrin-3B methylase (COG1010; EC 2.1.1.131): THA_RS05410 (WP_012579980.1, 236 aa)
- CobM, Precorrin-4 methylase (COG2875; EC 2.1.1.133;EC 2.1.1.271): THA_RS05400 (WP_012579978.1, 252 aa)
- CobK, Precorrin-6x reductase (COG2099; EC 1.3.1.54): THA_RS05415 (WP_012579981.1, 245 aa)
- CobL, Precorrin-6B methylase 1 (COG2241; EC 2.1.1.132): THA_RS05385 (WP_004101140.1, 199 aa)
- CobL, Precorrin-6B methylase 2 (COG2242; EC 2.1.1.132): THA_RS05390 (WP_012579976.1, 181 aa)
- CobH, Precorrin-8X methylmutase CbiC/CobH (COG2082; EC 5.4.99.61): THA_RS05375 (WP_012579974.1, 205 aa)
- BtuR, ATP:corrinoid adenosyltransferase (COG2109; EC 2.5.1.17): THA_RS05245 (WP_004101074.1, 169 aa)
- PduO, Cob(II)alamin adenosyltransferase (COG2096; EC 2.5.1.17): THA_RS00445 (WP_004103449.1, 172 aa)
- CobQ, Cobyric acid synthase (COG1492; EC 6.3.5.10): THA_RS05260 (WP_012579951.1, 467 aa)
- CbiB, Cobalamin biosynthesis protein CobD/CbiB (COG1270; EC 6.3.1.10): THA_RS05255 (WP_004101078.1, 280 aa)
- CobU, Adenosyl cobinamide kinase/adenosyl cobinamide phosphate guanylyltransferase (COG2087; EC 2.7.7.62;EC 2.7.1.156): THA_RS05275 (WP_012579954.1, 165 aa)
- CobS, Cobalamin synthase CobS (adenosylcobinamide-GDP ribazoletransferase) (COG0368; EC 2.7.8.26): THA_RS05265 (WP_012579952.1, 232 aa)
- SirB, Sirohydrochlorin ferrochelatase (COG2138; EC 4.99.1.3): THA_RS05370 (WP_012579973.1, 115 aa)
- CbiG, Cobalt-precorrin 5A hydrolase (COG2073; EC 3.7.1.12): THA_RS05405 (WP_012579979.1, 330 aa)
- CbiD, Cobalt-precorrin-5B methyltransferase (COG1903; EC 2.1.1.195): THA_RS05380 (WP_012579975.1, 351 aa)
- CobT, NaMN:DMB phosphoribosyltransferase (COG2038; EC 2.4.2.21): THA_RS05280 (WP_012579955.1, 313 aa), THA_RS05365 (WP_012579972.1, 344 aa)
Not found in this genome: CobB (COG1797), CobN (COG1429), CobT2 (COG4547), CobY (COG2266), CbiK (COG4822), CbiZ (COG1865)
